Oxidative phosphorylation in Aspergillus oryzae
Subsystem of pAo_RIB40 (panAsp-GEM), a genome-scale metabolic model of Aspergillus oryzae. It holds 22 reactions and 64 genes.

1. Polyphosphate kinase, EC 2.7.4.1
   ATP + 3 phosphate ⇌ ADP + 2 diphosphate + H2O  (cytoplasm)

2. Inorganic pyrophosphatase, EC 3.6.1.1
   diphosphate + H2O → 2 phosphate  (cytoplasm)
   Genes: cluster_1793

3. NADH dehydrogenase (ubiquinone), EC 1.6.5.3
   4 H(+) [mitochondrion] + NADH [mitochondrion] + ubiquinone [mitochondrion] → 4 H(+) (energy metabolism) [cytoplasm] + NAD(+) [mitochondrion] + ubiquinol [mitochondrion]
   Genes: cluster_17702 and cluster_14331 and cluster_4401 and cluster_14457 and cluster_4944 and cluster_1228 and cluster_13251 and cluster_10057 and cluster_15318 and cluster_5249 and cluster_8912 and cluster_7089 and cluster_3109 and cluster_10057 and cluster_6972

4. F-type ATPase complex, EC 3.6.3.14
   3.87 H(+) (energy metabolism) [cytoplasm] + ADP [mitochondrion] + phosphate [mitochondrion] → ATP [mitochondrion] + 3.87 H(+) [mitochondrion] + H2O [mitochondrion]
   Genes: (cluster_17026 and cluster_14316 and cluster_6136 and cluster_2673 and cluster_7780 and cluster_17438 and cluster_15228 and cluster_693 and cluster_2164) or (cluster_3171 and cluster_2820 and cluster_11747 and cluster_7994 and cluster_12964 and cluster_10944 and cluster_2686 and cluster_16838 and cluster_804 and cluster_15590 and cluster_14626)

5. Mitochondrial ADP/ATP carrier proteins
   ADP [cytoplasm] + H(+) (energy metabolism) [cytoplasm] + phosphate [cytoplasm] + ATP [mitochondrion] + H2O [mitochondrion] → ATP [cytoplasm] + H2O [cytoplasm] + ADP [mitochondrion] + H(+) [mitochondrion] + phosphate [mitochondrion]
   Genes: cluster_13020

6. NADH dehydrogenase (ubiquinone), EC 1.6.5.3
   NADH [cytoplasm] + ubiquinone [mitochondrion] → NAD(+) [cytoplasm] + ubiquinol [mitochondrion]
   Genes: cluster_17702 and cluster_14331 and cluster_4401 and cluster_14457 and cluster_4944 and cluster_1228 and cluster_13251 and cluster_10057 and cluster_15318 and cluster_5249 and cluster_8912 and cluster_7089 and cluster_3109 and cluster_10057 and cluster_6972

7. NADH dehydrogenase (FAD-containing subunit), EC 1.6.99.3
   NADH [cytoplasm] + FAD [mitochondrion] → NAD(+) [cytoplasm] + FADH2 [mitochondrion]
   Genes: cluster_17702 and cluster_14331 and cluster_4401 and cluster_127 and cluster_14457 and cluster_4944 and cluster_1228 and cluster_13251 and cluster_169 and cluster_10057 and cluster_15318 and cluster_5249 and cluster_8912 and cluster_7089 and cluster_3109 and cluster_10057 and cluster_6972

8. H+-exporting ATPase, EC 3.6.3.6
   ATP [mitochondrion] + 3.87 H(+) [mitochondrion] + H2O [mitochondrion] → 3.87 H(+) (energy metabolism) [cytoplasm] + ADP [mitochondrion] + phosphate [mitochondrion]
   Genes: cluster_2501 and cluster_2119 and cluster_2119

9. H+/K+-exchanging ATPase, EC 3.6.3.10
   potassium [cytoplasm] + ATP [mitochondrion] + 3.87 H(+) [mitochondrion] + H2O [mitochondrion] → 3.87 H(+) (energy metabolism) [cytoplasm] + ADP [mitochondrion] + potassium [mitochondrion] + phosphate [mitochondrion]
   Genes: cluster_1820 and cluster_419

10. Phospholipid-translocating ATPase, EC 3.6.3.1
   ATP [mitochondrion] + H2O [mitochondrion] + phosphatidylethanolamines [mitochondrion] → phosphatidylethanolamines [cytoplasm] + ADP [mitochondrion] + phosphate [mitochondrion]
   Genes: cluster_530 and cluster_698 and cluster_739 and cluster_1188

11. Phospholipid-translocating ATPase, EC 3.6.3.1
   ATP [mitochondrion] + H2O [mitochondrion] + phosphatidylserine [mitochondrion] → phosphatidylserine [cytoplasm] + ADP [mitochondrion] + phosphate [mitochondrion]
   Genes: cluster_530 and cluster_698 and cluster_739 and cluster_1188

12. Phospholipid-translocating ATPase, EC 3.6.3.1
   ATP [mitochondrion] + H2O [mitochondrion] + phosphatidylglycerol [mitochondrion] → phosphatidylglycerol [cytoplasm] + ADP [mitochondrion] + phosphate [mitochondrion]
   Genes: cluster_530 and cluster_698 and cluster_739 and cluster_1188

13. Phospholipid-translocating ATPase, EC 3.6.3.1
   ATP [mitochondrion] + H2O [mitochondrion] + phosphatidate [mitochondrion] → phosphatidate [cytoplasm] + ADP [mitochondrion] + phosphate [mitochondrion]
   Genes: cluster_530 and cluster_698 and cluster_739 and cluster_1188

14. Cu2+-exporting ATPase, EC 3.6.3.4
   copper [cytoplasm] + ATP [mitochondrion] + 3.87 H(+) [mitochondrion] + H2O [mitochondrion] → 3.87 H(+) (energy metabolism) [cytoplasm] + ADP [mitochondrion] + copper [mitochondrion] + phosphate [mitochondrion]
   Genes: cluster_1344 and cluster_1243

15. Na+-exporting ATPase, EC 3.6.3.7
   sodium [cytoplasm] + ATP [mitochondrion] + 3.87 H(+) [mitochondrion] + H2O [mitochondrion] → 3.87 H(+) (energy metabolism) [cytoplasm] + ADP [mitochondrion] + sodium [mitochondrion] + phosphate [mitochondrion]
   Genes: cluster_1628 and cluster_1628

16. Ca2+-transporting ATPase, EC 3.6.3.8
   calcium [cytoplasm] + ATP [mitochondrion] + 3.87 H(+) [mitochondrion] + H2O [mitochondrion] → 3.87 H(+) (energy metabolism) [cytoplasm] + ADP [mitochondrion] + calcium [mitochondrion] + phosphate [mitochondrion]
   Genes: cluster_2013 and cluster_2260 and cluster_167 and cluster_42 and cluster_871 and cluster_567

17. NAD(P)H oxidase, EC 1.6.3.1
   NADPH + oxygen → hydrogen peroxide + NADP(+)  (cytoplasm)
   Genes: cluster_7054

18. NAD(P)H oxidase, EC 1.6.99.6
   NADPH [cytoplasm] + ubiquinone [mitochondrion] → NADP(+) [cytoplasm] + ubiquinol [mitochondrion]
   Genes: cluster_7054

19. Electron-transferring-flavoprotein dehydrogenase, EC 1.5.5.1
   FADH2 + ubiquinone → FAD + ubiquinol  (mitochondrion)
   Genes: cluster_2895

20. NADPH-cytochrome p-450 reductase, EC 1.6.2.4
   NADPH [cytoplasm] + 2 ferricytochrome c [mitochondrion] → NADP(+) [cytoplasm] + 2 ferrocytochrome c [mitochondrion]
   Genes: cluster_3046 or cluster_3468

21. Cytochrome c oxidase, EC 1.9.3.1
   2 ferrocytochrome c [mitochondrion] + 4 H(+) [mitochondrion] + 0.5 oxygen [mitochondrion] → 4 H(+) (energy metabolism) [cytoplasm] + 2 ferricytochrome c [mitochondrion] + H2O [mitochondrion]
   Genes: cluster_13996 and cluster_12811 and cluster_6148

22. Ubiquinol-cytochrome c reductase, EC 1.10.2.2
   2 ferricytochrome c [mitochondrion] + 4 H(+) [mitochondrion] + ubiquinol [mitochondrion] → 4 H(+) (energy metabolism) [cytoplasm] + 2 ferrocytochrome c [mitochondrion] + ubiquinone [mitochondrion]
   Genes: cluster_13630 and cluster_7072